O-Antigen nucleotide sugar biosynthesis - Pseudonaja textilis (eastern brown snake)
KEGG pathway ptex00541
Organism: Pseudonaja textilis (eastern brown snake) (Eukaryotes > Animals > Reptiles > Squamata)
Derived from the reference map by orthology, which does not show that the pathway is active here.
Class: Metabolism > Glycan biosynthesis and metabolism

CMP-Neu5Ac/Neu5Gc biosynthesis, animals, UDP-GlcNAc => CMP-Neu5Ac => CMP-Neu5Gc (module M00955, complete in this genome):
Step 1: UDP-N-acetyl-alpha-D-glucosamine => N-Acetyl-D-mannosamine. UDP-N-acetyl-alpha-D-glucosamine + H2O <=> N-Acetyl-D-mannosamine + UDP (R00414, EC 3.2.1.183). Catalysed by bifunctional UDP-N-acetylglucosamine 2-epimerase / N-acetylmannosamine kinase: GNE (113444130).
Step 2: N-Acetyl-D-mannosamine => N-Acetyl-D-mannosamine 6-phosphate. ATP + N-Acetyl-D-mannosamine <=> ADP + N-Acetyl-D-mannosamine 6-phosphate (R02705, EC 2.7.1.60). Catalysed by bifunctional UDP-N-acetylglucosamine 2-epimerase / N-acetylmannosamine kinase: GNE.
Step 3: N-Acetyl-D-mannosamine 6-phosphate <=> N-Acetylneuraminate 9-phosphate. N-Acetylneuraminate 9-phosphate + Orthophosphate <=> N-Acetyl-D-mannosamine 6-phosphate + Phosphoenolpyruvate + H2O (R04435, EC 2.5.1.56, 2.5.1.57). Catalysed by sialic acid synthase: NANS (113444069).
Step 4: N-Acetylneuraminate 9-phosphate => N-Acetylneuraminate. N-Acetylneuraminate 9-phosphate + H2O <=> N-Acetylneuraminate + Orthophosphate (R01805, EC 3.1.3.29). Catalysed by N-acylneuraminate-9-phosphatase: NANP (113433133).
Step 5: N-Acetylneuraminate <=> CMP-N-acetylneuraminate. CTP + N-Acetylneuraminate <=> Diphosphate + CMP-N-acetylneuraminate (R01117, EC 2.7.7.43). Catalysed by N-acylneuraminate/3-deoxy-D-glycero-D-galacto-nononate cytidylyltransferase: CMAS (113441957).
Step 6: CMP-N-acetylneuraminate => CMP-N-glycoloylneuraminate. Reaction R01115. No gene is listed for this step.

GDP-L-Fuc biosynthesis, GDP-Man => GDP-L-Fuc (module M01016, complete in this genome):
Step 1: GDP-mannose => GDP-4-dehydro-6-deoxy-D-mannose. GDP-mannose <=> GDP-4-dehydro-6-deoxy-D-mannose + H2O (R00888, EC 4.2.1.47). Catalysed by GDPmannose 4,6-dehydratase: GMDS (113445747).
Step 2: GDP-4-dehydro-6-deoxy-D-mannose => GDP-L-fucose. GDP-L-fucose + NADP+ <=> GDP-4-dehydro-6-deoxy-D-mannose + NADPH + H+ (R05692, EC 1.1.1.271). Catalysed by GDP-L-fucose synthase: GFUS (113446395).

Further reactions:
UDP-glucose => UDP-glucuronate. UDP-glucose + H2O + 2 NAD+ <=> UDP-glucuronate + 2 NADH + 2 H+ (R00286, EC 1.1.1.22). Catalysed by UDPglucose 6-dehydrogenase: UGDH (113435785).
dTDP-glucose => dTDP-4-oxo-6-deoxy-D-glucose. dTDP-glucose <=> dTDP-4-oxo-6-deoxy-D-glucose + H2O (R06513, EC 4.2.1.46). Catalysed by dTDP-glucose 4,6-dehydratase: TGDS (113441335).
D-Mannose 6-phosphate => 3-Deoxy-D-glycero-D-galacto-non-2-ulopyranosonate 9-phosphate. Phosphoenolpyruvate + D-Mannose 6-phosphate + H2O <=> 3-Deoxy-D-glycero-D-galacto-non-2-ulopyranosonate 9-phosphate + Orthophosphate (R11439, EC 2.5.1.132). Catalysed by sialic acid synthase: NANS.
3-Deoxy-D-glycero-D-galacto-non-2-ulopyranosonate => CMP-3-deoxy-D-glycero-D-galacto-non-2-ulopyranosonate. CTP + 3-Deoxy-D-glycero-D-galacto-non-2-ulopyranosonate <=> Diphosphate + CMP-3-deoxy-D-glycero-D-galacto-non-2-ulopyranosonate (R11441, EC 2.7.7.92). Catalysed by N-acylneuraminate/3-deoxy-D-glycero-D-galacto-nononate cytidylyltransferase: CMAS.
D-Mannose 1-phosphate <=> GDP-mannose. GTP + D-Mannose 1-phosphate <=> Diphosphate + GDP-mannose (R00885, EC 2.7.7.13). Catalysed by mannose-1-phosphate guanylyltransferase: GMPPA (113441064), GMPPB (113454477).
N-Glycoloyl-neuraminate <=> CMP-N-glycoloylneuraminate. CTP + N-Glycoloyl-neuraminate <=> Diphosphate + CMP-N-glycoloylneuraminate (R04215, EC 2.7.7.43). Catalysed by N-acylneuraminate/3-deoxy-D-glycero-D-galacto-nononate cytidylyltransferase: CMAS.
Ferricytochrome b5 => Ferrocytochrome b5. NADH + 2 Ferricytochrome b5 <=> NAD+ + 2 Ferrocytochrome b5 + H+ (R00100, EC 1.6.2.2). Catalysed by cytochrome-b5 reductase: 113436554, CYB5R2 (113439787), CYB5R5 (113440627), CYB5R4 (113455412).
N-Acetylneuraminate => N-Acetyl-D-mannosamine. N-Acetylneuraminate <=> N-Acetyl-D-mannosamine + Pyruvate (R01811, EC 4.1.3.3). Catalysed by N-acetylneuraminate lyase: NPL (113438072).
D-Glucose 1-phosphate <=> UDP-glucose. UTP + D-Glucose 1-phosphate <=> Diphosphate + UDP-glucose (R00289, EC 2.7.7.9). Catalysed by UTP--glucose-1-phosphate uridylyltransferase: UGP2 (113444234).
N-Acetyl-alpha-D-glucosamine 1-phosphate => UDP-N-acetyl-alpha-D-glucosamine. UTP + N-Acetyl-alpha-D-glucosamine 1-phosphate <=> Diphosphate + UDP-N-acetyl-alpha-D-glucosamine (R00416, EC 2.7.7.23). Catalysed by UDP-N-acetylglucosamine/UDP-N-acetylgalactosamine diphosphorylase: UAP1 (113438136), UAP1L1 (113443866).

Modules complete in this genome:
CMP-Neu5Ac/Neu5Gc biosynthesis, animals, UDP-GlcNAc => CMP-Neu5Ac => CMP-Neu5Gc (M00955)
GDP-L-Fuc biosynthesis, GDP-Man => GDP-L-Fuc (M01016)
